Organism: Selaginella moellendorffii
Source: MapMan bin assignment (PLAZA 5.0)

Complex (2):
SMO270G0025, SMO307G0078

MapMan bin: RNA processing > RNA modification > mRNA methylation > adenosine N6-methylation
Identifier: 16.5.8.1
Parent bin: RNA processing > RNA modification > mRNA methylation
Child terms with annotated genes: RNA processing > RNA modification > mRNA methylation > adenosine N6-methylation > adenosine N6-methyltransferase complex (2)
